Organism: Mumia flava. Proteins placed by automatic annotation (unreviewed entries).

Member: apolipoprotein N-acyltransferase (EC 2.3.1.269). Genes: lnt (CLV56_2968, A0A2M9B698)
  N-terminal S-1,2-diacyl-sn-glyceryl-L-cysteinyl-[lipoprotein] + a glycerophospholipid = N-acyl-S-1,2-diacyl-sn-glyceryl-L-cysteinyl-[lipoprotein] + a 2-acyl-sn-glycero-3-phospholipid + H(+) [RHEA:48228]

Pathway: lipoprotein biosynthesis (N-acyl transfer) (protein modification) in Mumia flava.
